Hydrogen sulfide biosynthesis in Hwanghaeella grinnelliae

Class: Sulfur metabolism. Proteins placed by automatic annotation (unreviewed entries).

Sub-pathway: sulfite from sulfate
Step 1 of 3: sulfate adenylyltransferase (EC 2.7.7.4). Genes: cysD (EOI86_23210, A0A3S2Z532)
  sulfate + ATP + H(+) = adenosine 5'-phosphosulfate + diphosphate [RHEA:18133]
Step 1 of 3: sulfate adenylyltransferase (EC 2.7.7.4); adenylyl-sulfate kinase (EC 2.7.1.25). Genes: cysN (EOI86_23205, A0A437QHK6)
  sulfate + ATP + H(+) = adenosine 5'-phosphosulfate + diphosphate [RHEA:18133]
  adenosine 5'-phosphosulfate + ATP = 3'-phosphoadenylyl sulfate + ADP + H(+) [RHEA:24152]
